One subsystem of EMBL GEMs Amycolatopsis saalfeldensis DSM 44993, a genome-scale metabolic model of Amycolatopsis saalfeldensis DSM 44993: 13 reactions and 6 genes.
The model file names no subsystems; reactions are grouped by the subsystem or pathway that their identifiers have in BiGG, VMH, KEGG or MetaCyc, so a group may be only a fragment of its pathway.

1. FASm220
   3 H+ + (S)-Methylmalonyl-CoA + 2 NADPH + Arachidic acid -> CO2 + CoA + H2O + 2 NADP+ + Methyl behenic acid  (cytosol)
   Genes: WP_091628325.1

2. FASm240
   3 H+ + (S)-Methylmalonyl-CoA + 2 NADPH + Methyl behenic acid -> CO2 + CoA + H2O + 2 NADP+ + Dimethyl lignoceric acid  (cytosol)
   Genes: WP_091628325.1

3. FASm260
   3 H+ + (S)-Methylmalonyl-CoA + 2 NADPH + Dimethyl lignoceric acid -> CO2 + CoA + H2O + 2 NADP+ + Tri-methyl hexacosanoate  (cytosol)
   Genes: WP_091628325.1

4. FASm280
   3 H+ + (S)-Methylmalonyl-CoA + 2 NADPH + Tri-methyl hexacosanoate -> CO2 + CoA + H2O + 2 NADP+ + Tetra-methyl octacosanoate  (cytosol)
   Genes: WP_091628325.1

5. PDIMAS
   2 H+ + 2 Tetra-methyl octacosanoate + Phthiocerol A -> 2 H2O + Phthiocerol dimycocerosate A (Mtb)  (cytosol)
   Genes: WP_091617449.1

6. GGLUCT2
   5 L Glutamyl L alanine -> L-Alanine + 5-Oxoproline  (cytosol)

7. ARACHTA
   Acyl carrier protein + Arachidyl coenzyme A <-> CoA + Eicosanoyl-ACP (n-C20:0)  (cytosol)

8. PREPTHS
   14 H+ + 2 Malonyl-CoA + 2 (S)-Methylmalonyl-CoA + 10 NADPH + Eicosanoyl-ACP (n-C20:0) -> 2 CO2 + 4 CoA + 5 H2O + 10 NADP+ + Phthiocerol precursor bound ACP  (cytosol)
   Genes: WP_091618205.1 and WP_091625646.1 and WP_091627477.1 and WP_091628325.1

9. PREPHACPH
   H2O + Phthiocerol precursor bound ACP -> Acyl carrier protein + H+ + Phthiocerol precursor  (cytosol)
   Genes: WP_091610910.1

10. PREPTTA
   Acyl carrier protein + Phthiocerol precursor bound coenzyme A <-> CoA + Phthiocerol precursor bound ACP  (cytosol)

11. FACOALPREPH
   ATP + CoA + Phthiocerol precursor -> AMP + Diphosphate + Phthiocerol precursor bound coenzyme A  (cytosol)
   Genes: WP_091617449.1

12. PHTHDLS
   H+ + Phthiocerol precursor -> CO2 + Phthiodolone  (cytosol)

13. PHTHS
   S-Adenosyl-L-methionine + NADPH + Phthiodolone -> S-Adenosyl-L-homocysteine + NADP+ + Phthiocerol A  (cytosol)

Genes: WP_091617449.1, WP_091628325.1, WP_091610910.1, WP_091618205.1, WP_091625646.1, WP_091627477.1

Subsystem: Membrane Metabolism